Reactions with no subsystem in Lelliottia amnigena (part 3 of 4)
Subsystem of Lelliottia_amnigena_S30_bc30__testmultiplegenomes_RAST_fbamodel_SEED_model (TheMEMOLab/SalmonMicrobialGenomeAtlas_SMGA), a genome-scale metabolic model of Lelliottia amnigena. It holds 377 reactions and 308 genes.

- H2O + 2-Acyl-sn-glycero-3-phosphoethanolamine hexadec-9-enoyl ⇌ H+ + Glycerophosphoethanolamine + hexadecenoate in the cytosol_0. Lysophospholipase L2 (2-acylglycerophosphoethanolamine, n-C16:1) (EC 3.1.1.5), encoded by Lelliottia_amnigena_S30_bc30__testmultiplegenomes.RAST.CDS.2341 or Lelliottia_amnigena_S30_bc30__testmultiplegenomes.RAST.CDS.2342.
- H2O + 1-Acyl-sn-glycero-3-phosphoethanolamine tetradec-7-enoyl ⇌ H+ + Glycerophosphoethanolamine + tetradecenoate in the cytosol_0. Lysophospholipase L1 (2-acylglycerophosphoethanolamine, n-C14:1) (periplasm) (EC 3.1.1.5), encoded by Lelliottia_amnigena_S30_bc30__testmultiplegenomes.RAST.CDS.2341 or Lelliottia_amnigena_S30_bc30__testmultiplegenomes.RAST.CDS.2342.
- ATP + tetradecenoate + 2-Acyl-sn-glycero-3-phosphoethanolamine tetradec-7-enoyl → PPi + AMP + H+ + phosphatidylethanolamine ditetradec-7-enoyl in the cytosol_0. 2-acyl-glycerophospho-ethanolamine acyltransferase (n-C14:1) (EC 2.3.1.40), encoded by Lelliottia_amnigena_S30_bc30__testmultiplegenomes.RAST.CDS.3100 or Lelliottia_amnigena_S30_bc30__testmultiplegenomes.RAST.CDS.3100.
- ATP + octadecenoate + 2-Acyl-sn-glycero-3-phosphoglycerol octadec-11-enoyl → PPi + AMP + H+ + Phosphatidylglycerol dioctadec-11-enoyl in the cytosol_0. 2-acyl-glycerophospho-glycerol acyltransferase (n-C18:1) (EC 2.3.1.40), encoded by Lelliottia_amnigena_S30_bc30__testmultiplegenomes.RAST.CDS.3100 or Lelliottia_amnigena_S30_bc30__testmultiplegenomes.RAST.CDS.3100.
- ATP + octadecenoate + 2-Acyl-sn-glycero-3-phosphoethanolamine octadec-11-enoyl → PPi + AMP + H+ + phosphatidylethanolamine dioctadec-11-enoyl in the cytosol_0. 2-acyl-glycerophospho-ethanolamine acyltransferase (n-C18:1) (EC 2.3.1.40), encoded by Lelliottia_amnigena_S30_bc30__testmultiplegenomes.RAST.CDS.3100 or Lelliottia_amnigena_S30_bc30__testmultiplegenomes.RAST.CDS.3100.
- ATP + CoA + octadecenoate → PPi + AMP + Octadecenoyl-CoA in the cytosol_0. fatty-acid--CoA ligase (octadecenoate), encoded by Lelliottia_amnigena_S30_bc30__testmultiplegenomes.RAST.CDS.190 or Lelliottia_amnigena_S30_bc30__testmultiplegenomes.RAST.CDS.4168.
- → DNA replication in the cytosol_0. DNA replication, encoded by Lelliottia_amnigena_S30_bc30__testmultiplegenomes.RAST.CDS.1305 or (Lelliottia_amnigena_S30_bc30__testmultiplegenomes.RAST.CDS.2267 and Lelliottia_amnigena_S30_bc30__testmultiplegenomes.RAST.CDS.480 and Lelliottia_amnigena_S30_bc30__testmultiplegenomes.RAST.CDS.928 and Lelliottia_amnigena_S30_bc30__testmultiplegenomes.RAST.CDS.4348 and Lelliottia_amnigena_S30_bc30__testmultiplegenomes.RAST.CDS.2124 and (Lelliottia_amnigena_S30_bc30__testmultiplegenomes.RAST.CDS.2127 or Lelliottia_amnigena_S30_bc30__testmultiplegenomes.RAST.CDS.2126) and Lelliottia_amnigena_S30_bc30__testmultiplegenomes.RAST.CDS.1132 and Lelliottia_amnigena_S30_bc30__testmultiplegenomes.RAST.CDS.1834 and Lelliottia_amnigena_S30_bc30__testmultiplegenomes.RAST.CDS.2128 and (Lelliottia_amnigena_S30_bc30__testmultiplegenomes.RAST.CDS.3649 or Lelliottia_amnigena_S30_bc30__testmultiplegenomes.RAST.CDS.3648) and Lelliottia_amnigena_S30_bc30__testmultiplegenomes.RAST.CDS.1331) or (Lelliottia_amnigena_S30_bc30__testmultiplegenomes.RAST.CDS.4127 or Lelliottia_amnigena_S30_bc30__testmultiplegenomes.RAST.CDS.3911) or Lelliottia_amnigena_S30_bc30__testmultiplegenomes.RAST.CDS.1458 or Lelliottia_amnigena_S30_bc30__testmultiplegenomes.RAST.CDS.1537 or Lelliottia_amnigena_S30_bc30__testmultiplegenomes.RAST.CDS.2703 or Lelliottia_amnigena_S30_bc30__testmultiplegenomes.RAST.CDS.2862.
- H2O + ATP + GTP + Sulfate → Phosphate + PPi + GDP + H+ + APS in the cytosol_0. Sulfate adenyltransferase, encoded by Lelliottia_amnigena_S30_bc30__testmultiplegenomes.RAST.CDS.3164 and Lelliottia_amnigena_S30_bc30__testmultiplegenomes.RAST.CDS.3163.
- NADP + L-Allothreonine ⇌ NADPH + H+ + L-2-Amino-acetoacetate in the cytosol_0. L-allo-threonine dehydrogenase, encoded by Lelliottia_amnigena_S30_bc30__testmultiplegenomes.RAST.CDS.4745 or Lelliottia_amnigena_S30_bc30__testmultiplegenomes.RAST.CDS.4746.
- Succinylbenzoyl-CoA → CoA + 1-4-Dihydroxy-2-naphthoate in the cytosol_0. O-Succinylbenzoyl-CoA 1,4-dihydroxy-2-naphthoate-lyase (EC 4.1.3.36), encoded by Lelliottia_amnigena_S30_bc30__testmultiplegenomes.RAST.CDS.3634.
- 12-methyl-3-hydroxy-tetra-decanoyl-ACP ⇌ H2O + 12-methyl-trans-tetra-dec-2-enoyl-ACP in the cytosol_0. 12-methyl-3-hydroxy-tetra-decanoyl-ACP hydro-lyase (EC 4.2.1.0), encoded by Lelliottia_amnigena_S30_bc30__testmultiplegenomes.RAST.CDS.629.
- NADH + H+ + 12-methyl-trans-tetra-dec-2-enoyl-ACP → NAD + 12-methyl-tetra-decanoyl-ACP in the cytosol_0. 12-methyl-trans-tetra-dec-2-enoyl-ACP:NAD+ oxidoreductase (A-specific) (EC 1.3.1.0), encoded by Lelliottia_amnigena_S30_bc30__testmultiplegenomes.RAST.CDS.4371.
- H2O + LACT ⇌ D-Glucose + Galactose in the cytosol_0. Lactose galactohydrolase (EC 3.2.1.108, 3.2.1.23), encoded by Lelliottia_amnigena_S30_bc30__testmultiplegenomes.RAST.CDS.1154.
- H2O + Maltopentaose ⇌ D-Glucose + Maltotetraose in the cytosol_0. Maltodextrin glucosidase (maltopentaose), encoded by Lelliottia_amnigena_S30_bc30__testmultiplegenomes.RAST.CDS.1224.
- H2O + Maltohexaose ⇌ D-Glucose + Maltopentaose in the cytosol_0. Maltodextrin glucosidase (maltohexaose), encoded by Lelliottia_amnigena_S30_bc30__testmultiplegenomes.RAST.CDS.1224.
- D-Glucose ⇌ D-Fructose in the cytosol_0. D glucose aldose ketose isomerase (EC 5.3.1.5), encoded by Lelliottia_amnigena_S30_bc30__testmultiplegenomes.RAST.CDS.1953.
- ATP + D-Fructose → ADP + H+ + D-fructose-6-phosphate in the cytosol_0. ATP:D-fructose 6-phosphotransferase (EC 2.7.1.1, 2.7.1.4), encoded by Lelliottia_amnigena_S30_bc30__testmultiplegenomes.RAST.CDS.4551 or Lelliottia_amnigena_S30_bc30__testmultiplegenomes.RAST.CDS.4637.
- D-glucose-6-phosphate ⇌ D-fructose-6-phosphate in the cytosol_0. D glucose 6 phosphate aldose ketose isomerase (EC 5.3.1.9), encoded by Lelliottia_amnigena_S30_bc30__testmultiplegenomes.RAST.CDS.1866.
- NAD + D-mannitol-1-phosphate ⇌ NADH + H+ + D-fructose-6-phosphate in the cytosol_0. D-Mannitol-1-phosphate:NAD+ 5-oxidoreductase (EC 1.1.1.17), encoded by Lelliottia_amnigena_S30_bc30__testmultiplegenomes.RAST.CDS.1974.
- D-mannose-6-phosphate ⇌ D-fructose-6-phosphate in the cytosol_0. D mannose 6 phosphate aldose ketose isomerase (EC 5.3.1.8), encoded by Lelliottia_amnigena_S30_bc30__testmultiplegenomes.RAST.CDS.210 or Lelliottia_amnigena_S30_bc30__testmultiplegenomes.RAST.CDS.209.
- Maltose + Maltohexaose ⇌ D-Glucose + Maltoheptaose in the cytosol_0. Amylomaltase (maltohexaose) (EC 2.4.1.25), encoded by Lelliottia_amnigena_S30_bc30__testmultiplegenomes.RAST.CDS.2504 or Lelliottia_amnigena_S30_bc30__testmultiplegenomes.RAST.CDS.2505.
- Phosphate + Maltoheptaose ⇌ Glucose-1-phosphate + Maltohexaose in the cytosol_0. Maltodextrin phosphorylase (maltoheptaose), encoded by Lelliottia_amnigena_S30_bc30__testmultiplegenomes.RAST.CDS.2503 or Lelliottia_amnigena_S30_bc30__testmultiplegenomes.RAST.CDS.2502.
- Phosphate + Maltopentaose ⇌ Glucose-1-phosphate + Maltotetraose in the cytosol_0. Maltodextrin phosphorylase (maltopentaose), encoded by (Lelliottia_amnigena_S30_bc30__testmultiplegenomes.RAST.CDS.2495 or Lelliottia_amnigena_S30_bc30__testmultiplegenomes.RAST.CDS.2494) or (Lelliottia_amnigena_S30_bc30__testmultiplegenomes.RAST.CDS.2502 or Lelliottia_amnigena_S30_bc30__testmultiplegenomes.RAST.CDS.2503).
- Phosphate + Maltohexaose ⇌ Glucose-1-phosphate + Maltopentaose in the cytosol_0. Maltodextrin phosphorylase (maltohexaose), encoded by (Lelliottia_amnigena_S30_bc30__testmultiplegenomes.RAST.CDS.2495 or Lelliottia_amnigena_S30_bc30__testmultiplegenomes.RAST.CDS.2494) or (Lelliottia_amnigena_S30_bc30__testmultiplegenomes.RAST.CDS.2502 or Lelliottia_amnigena_S30_bc30__testmultiplegenomes.RAST.CDS.2503).
- H2O + Bis(5'-adenosyl) pentaphosphate ⇌ ATP + ADP in the cytosol_0. P1 P5 bis5 adenosylpentaphosphate nucleotidohydrolase ATP forming (EC 3.6.1.61), encoded by Lelliottia_amnigena_S30_bc30__testmultiplegenomes.RAST.CDS.1467.
- 8-methyl-3-hydroxy-decanoyl-ACP ⇌ H2O + 8-methyl-trans-dec-2-enoyl-ACP in the cytosol_0. 8-methyl-3-hydroxy-decanoyl-ACP hydro-lyase (EC 4.2.1.0), encoded by Lelliottia_amnigena_S30_bc30__testmultiplegenomes.RAST.CDS.629.
- NADH + H+ + 8-methyl-trans-dec-2-enoyl-ACP → NAD + 8-methyl-decanoyl-ACP in the cytosol_0. 8-methyl-trans-dec-2-enoyl-ACP:NAD+ oxidoreductase (A-specific) (EC 1.3.1.0), encoded by Lelliottia_amnigena_S30_bc30__testmultiplegenomes.RAST.CDS.4371.
- S-Adenosyl-L-methionine + Tetrahydropteroyltri-L-glutamate → S-Adenosyl-homocysteine + H+ + 5-Methyltetrahydropteroyltri-L-glutamate in the cytosol_0. Methyltransferase (EC 2.1.1.-), encoded by Lelliottia_amnigena_S30_bc30__testmultiplegenomes.RAST.CDS.2345 or Lelliottia_amnigena_S30_bc30__testmultiplegenomes.RAST.CDS.4450.
- S-Adenosyl-L-methionine + trans-Aconitate ⇌ S-Adenosyl-homocysteine + (E)-3-(Methoxycarbonyl)pent-2-enedioate in the cytosol_0. S adenosyl L methionine E prop 1 ene 1 2 3 tricarboxylate 2 O methyltransferase (EC 2.1.1.144), encoded by Lelliottia_amnigena_S30_bc30__testmultiplegenomes.RAST.CDS.4638 or Lelliottia_amnigena_S30_bc30__testmultiplegenomes.RAST.CDS.4639.
- ATP + 1,2-Diacyl-sn-glycerol ditetradec-7-enoyl → ADP + 1,2-ditetradec-7-enoyl-sn-glycerol 3-phosphate in the cytosol_0. diacylglycerol kinase (n-C14:1) (EC 2.7.1.107), encoded by Lelliottia_amnigena_S30_bc30__testmultiplegenomes.RAST.CDS.1850.
- CTP + 1,2-ditetradec-7-enoyl-sn-glycerol 3-phosphate → PPi + H+ + CDP-1,2-ditetradec-7-enoylglycerol in the cytosol_0. CDP-diacylglycerol synthetase (n-C14:1) (EC 2.7.7.41), encoded by Lelliottia_amnigena_S30_bc30__testmultiplegenomes.RAST.CDS.1340.
- H2O + CDP-1,2-ditetradec-7-enoylglycerol → CMP + H+ + 1,2-ditetradec-7-enoyl-sn-glycerol 3-phosphate in the cytosol_0. CDP-Diacylglycerol pyrophostatase (n-C14:1) (EC 3.6.1.26), encoded by Lelliottia_amnigena_S30_bc30__testmultiplegenomes.RAST.CDS.2250.
- ATP + 1,2-Dianteisoheptadecanoyl-sn-glycerol ⇌ ADP + 1,2-dianteisoheptadecanoyl-sn-glycerol 3-phosphate in the cytosol_0. anteisoheptadecanoyl-Diacylglycerol kinase (EC 2.7.1.107), encoded by Lelliottia_amnigena_S30_bc30__testmultiplegenomes.RAST.CDS.1850.
- CTP + 1,2-dianteisoheptadecanoyl-sn-glycerol 3-phosphate → PPi + H+ + CDP-1,2-dianteisoheptadecanoylglycerol in the cytosol_0. anteisoheptadecanoyl-phosphatidate cytidylyltransferase (EC 2.7.7.41), encoded by Lelliottia_amnigena_S30_bc30__testmultiplegenomes.RAST.CDS.1340.
- 5-methyl-3-hydroxy-hexanoyl-ACP ⇌ H2O + 5-methyl-trans-hex-2-enoyl-ACP in the cytosol_0. 5-methyl-3-hydroxy-hexanoyl-ACP hydro-lyase (EC 4.2.1.0), encoded by Lelliottia_amnigena_S30_bc30__testmultiplegenomes.RAST.CDS.1335 or Lelliottia_amnigena_S30_bc30__testmultiplegenomes.RAST.CDS.629.
- NADH + H+ + 5-methyl-trans-hex-2-enoyl-ACP → NAD + 5-methyl-hexanoyl-ACP in the cytosol_0. 5-methyl-trans-hex-2-enoyl-ACP:NAD+ oxidoreductase (A-specific) (EC 1.3.1.0), encoded by Lelliottia_amnigena_S30_bc30__testmultiplegenomes.RAST.CDS.4371.
- O2 + FMNH2 + Sulfoacetate → H2O + Glyoxalate + FMN + H+ + Sulfite in the cytosol_0. FMNH2-dependent monooxygenase (sulfoacetate), encoded by Lelliottia_amnigena_S30_bc30__testmultiplegenomes.RAST.CDS.642 or Lelliottia_amnigena_S30_bc30__testmultiplegenomes.RAST.CDS.643.
- NH3 + Glyoxalate → H2O + Iminoglycine in the cytosol_0. RXN-13329, encoded by unknown gene.
- 7-methyl-3-hydroxy-octanoyl-ACP ⇌ H2O + 7-methyl-trans-oct-2-enoyl-ACP in the cytosol_0. 7-methyl-3-hydroxy-octanoyl-ACP hydro-lyase (EC 4.2.1.0), encoded by Lelliottia_amnigena_S30_bc30__testmultiplegenomes.RAST.CDS.1335 or Lelliottia_amnigena_S30_bc30__testmultiplegenomes.RAST.CDS.629.
- NADH + H+ + 7-methyl-trans-oct-2-enoyl-ACP → NAD + 7-methyl-octanoyl-ACP in the cytosol_0. 7-methyl-trans-oct-2-enoyl-ACP:NAD+ oxidoreductase (A-specific) (EC 1.3.1.0), encoded by Lelliottia_amnigena_S30_bc30__testmultiplegenomes.RAST.CDS.4371.
- Acetyl-CoA + Spermidine → CoA + H+ + N8-Acetylspermidine in the cytosol_0. Spermidine acetyltransferase (N8) (EC 2.3.1.57), encoded by Lelliottia_amnigena_S30_bc30__testmultiplegenomes.RAST.CDS.14.
- 2 GSH + H+ + Arsenate ⇌ H2O + Oxidized glutathione + Arsenite in the cytosol_0. arsenate reductase, encoded by Lelliottia_amnigena_S30_bc30__testmultiplegenomes.RAST.CDS.520.
- H2O + ATP + Selenomethionine → Phosphate + PPi + H+ + Se-Adenosylselenomethionine in the cytosol_0. ATP L selenomethione S adenosyltransferase (EC 2.5.1.6), encoded by Lelliottia_amnigena_S30_bc30__testmultiplegenomes.RAST.CDS.3022.
- O2 + L-Malate → H2O2 + Oxaloacetate in the cytosol_0. (S)-Malate:oxygen oxidoreductase (EC 1.1.3.3), encoded by Lelliottia_amnigena_S30_bc30__testmultiplegenomes.RAST.CDS.3662.
- NAD + TTP → NADP + H+ + dTDP in the cytosol_0. NAD kinase (dTTP) (EC 2.7.1.23), encoded by Lelliottia_amnigena_S30_bc30__testmultiplegenomes.RAST.CDS.3353.
- 24 UDP-N-acetylglucosamine + Palmitoyllipoteichoic acid (n=24), linked, unsubstituted ⇌ 24 UDP + Palmitoyllipoteichoic acid (n=24), linked, N-acetyl-D-glucosamine in the cytosol_0. palmitoyl-lipoteichoic acid synthesis (n=24), linked, N-acetylglucosamine substituted (EC 2.7.8.-), encoded by Lelliottia_amnigena_S30_bc30__testmultiplegenomes.RAST.CDS.2308.
- H2O + gly-pro-L → Glycine + L-Proline in the cytosol_0. methionyl aminopeptidase, encoded by (Lelliottia_amnigena_S30_bc30__testmultiplegenomes.RAST.CDS.1348 or Lelliottia_amnigena_S30_bc30__testmultiplegenomes.RAST.CDS.598) or Lelliottia_amnigena_S30_bc30__testmultiplegenomes.RAST.CDS.767 or Lelliottia_amnigena_S30_bc30__testmultiplegenomes.RAST.CDS.646 or (Lelliottia_amnigena_S30_bc30__testmultiplegenomes.RAST.CDS.2704 or Lelliottia_amnigena_S30_bc30__testmultiplegenomes.RAST.CDS.3477) or Lelliottia_amnigena_S30_bc30__testmultiplegenomes.RAST.CDS.767 or Lelliottia_amnigena_S30_bc30__testmultiplegenomes.RAST.CDS.3435.
- L-Proline + Ubiquinone-8 → H+ + 1-Pyrroline-5-carboxylate + Ubiquinol-8 in the cytosol_0. proline oxidase (EC 1.5.1.2), encoded by Lelliottia_amnigena_S30_bc30__testmultiplegenomes.RAST.CDS.558.
- ATP + CoA + fa4 → PPi + AMP + fa4coa in the cytosol_0. FACOAL150(anteiso) (EC 6.2.1.3), encoded by Lelliottia_amnigena_S30_bc30__testmultiplegenomes.RAST.CDS.4168 or Lelliottia_amnigena_S30_bc30__testmultiplegenomes.RAST.CDS.190.
- Undecaprenyl diphospho N-acetyl-glucosamine + UDP-N-acetyl-D-mannosaminouronate ⇌ UDP + Undecaprenyl-diphospho-N-acetylglucosamine-N-acetylmannosaminuronate in the cytosol_0. UDP-N-acetyl-D-mannosaminuronic acid transferase, encoded by Lelliottia_amnigena_S30_bc30__testmultiplegenomes.RAST.CDS.2318.
- (R)-3-Hydroxyacyl-[acyl-carrier protein] ⇌ H2O + But-2-enoyl-[acyl-carrier protein] in the cytosol_0. 3-hydroxyacyl-[acyl-carrier-protein] dehydratase (n-C4:0) (EC 4.2.1.58), encoded by Lelliottia_amnigena_S30_bc30__testmultiplegenomes.RAST.CDS.629.
- ATP + 1,2-Diisopentadecanoyl-sn-glycerol ⇌ ADP + 1,2-diisopentadecanoyl-sn-glycerol 3-phosphate in the cytosol_0. isopentadecanoyl-Diacylglycerol kinase (EC 2.7.1.107), encoded by Lelliottia_amnigena_S30_bc30__testmultiplegenomes.RAST.CDS.1850.
- CTP + 1,2-diisopentadecanoyl-sn-glycerol 3-phosphate → PPi + H+ + CDP-1,2-diisopentadecanoylglycerol in the cytosol_0. isopentadecanoyl-phosphatidate cytidylyltransferase (EC 2.7.7.41), encoded by Lelliottia_amnigena_S30_bc30__testmultiplegenomes.RAST.CDS.1340.
- 24 UDP-N-acetylglucosamine + Anteisopentadecanoyllipoteichoic acid (n=24), linked, unsubstituted ⇌ 24 UDP + Anteisopentadecanoyllipoteichoic acid (n=24), linked, N-acetyl-D-glucosamine in the cytosol_0. anteisopentadecanoyl-lipoteichoic acid synthesis (n=24), linked, N-acetylglucosamine substituted (EC 2.7.8.-), encoded by Lelliottia_amnigena_S30_bc30__testmultiplegenomes.RAST.CDS.2308.
- ATP + 1,2-Diacyl-sn-glycerol dihexadecanoyl → ADP + 1,2-dihexadecanoyl-sn-glycerol 3-phosphate in the cytosol_0. diacylglycerol kinase (n-C16:0) (EC 2.7.1.107), encoded by Lelliottia_amnigena_S30_bc30__testmultiplegenomes.RAST.CDS.1850.
- CTP + 1,2-dihexadecanoyl-sn-glycerol 3-phosphate → PPi + H+ + CDP-1,2-dihexadecanoylglycerol in the cytosol_0. CDP-diacylglycerol synthetase (n-C16:0) (EC 2.7.7.41), encoded by Lelliottia_amnigena_S30_bc30__testmultiplegenomes.RAST.CDS.1340.
- H2O + CDP-1,2-dihexadecanoylglycerol → CMP + H+ + 1,2-dihexadecanoyl-sn-glycerol 3-phosphate in the cytosol_0. CDP-Diacylglycerol pyrophostatase (n-C16:0) (EC 3.6.1.26), encoded by Lelliottia_amnigena_S30_bc30__testmultiplegenomes.RAST.CDS.2250.
- NADH + H+ + 14-methyl-trans-pentadec-2-enoyl-ACP → NAD + 14-methyl-pentadecanoyl-ACP in the cytosol_0. 14-methyl-trans-pentadec-2-enoyl-ACP:NAD+ oxidoreductase (A-specific) (EC 1.3.1.0), encoded by Lelliottia_amnigena_S30_bc30__testmultiplegenomes.RAST.CDS.4371.
- ATP + NH3 + Undecaprenyl-diphospho-N-acetylmuramoyl-(N-acetylglucosamine)-L-alanyl-D-glutamyl-L-lysyl-D-alanyl-D-alanine → ADP + Phosphate + H+ + Undecaprenyl-diphospho-N-acetylmuramoyl-(N-acetylglucosamine)-L-alanyl-D-glutaminyl-L-lysyl-D-alanyl-D-alanine in the cytosol_0. Undecaprenyl-diphospho-N-acetylmuramoyl-(N-acetylglucosamine)- (EC 6.3.1.2), encoded by Lelliottia_amnigena_S30_bc30__testmultiplegenomes.RAST.CDS.2191.
- NADH + H+ + 10-methyl-trans-undec-2-enoyl-ACP → NAD + 10-methyl-undecanoyl-ACP in the cytosol_0. 10-methyl-trans-undec-2-enoyl-ACP:NAD+ oxidoreductase (A-specific) (EC 1.3.1.0), encoded by Lelliottia_amnigena_S30_bc30__testmultiplegenomes.RAST.CDS.4371.
- NADH + H+ + 6-methyl-trans-hept-2-enoyl-ACP → NAD + 6-methyl-heptanoyl-ACP in the cytosol_0. 6-methyl-trans-hept-2-enoyl-ACP:NAD+ oxidoreductase (A-specific) (EC 1.3.1.0), encoded by Lelliottia_amnigena_S30_bc30__testmultiplegenomes.RAST.CDS.4371.
- 11-methyl-3-hydroxy-dodecanoyl-ACP ⇌ H2O + 11-methyl-trans-dodec-2-enoyl-ACP in the cytosol_0. 11-methyl-3-hydroxy-dodecanoyl-ACP hydro-lyase (EC 4.2.1.0), encoded by Lelliottia_amnigena_S30_bc30__testmultiplegenomes.RAST.CDS.629 or Lelliottia_amnigena_S30_bc30__testmultiplegenomes.RAST.CDS.1335.
- NADH + H+ + 11-methyl-trans-dodec-2-enoyl-ACP → NAD + 11-methyl-dodecanoyl-ACP in the cytosol_0. 11-methyl-trans-dodec-2-enoyl-ACP:NAD+ oxidoreductase (A-specific) (EC 1.3.1.0), encoded by Lelliottia_amnigena_S30_bc30__testmultiplegenomes.RAST.CDS.4371.
- 6-methyl-3-hydroxy-octanoyl-ACP ⇌ H2O + 6-methyl-trans-oct-2-enoyl-ACP in the cytosol_0. 6-methyl-3-hydroxy-octanoyl-ACP hydro-lyase (EC 4.2.1.0), encoded by Lelliottia_amnigena_S30_bc30__testmultiplegenomes.RAST.CDS.629.
- NADH + H+ + 6-methyl-trans-oct-2-enoyl-ACP → NAD + 6-methyl-octanoyl-ACP in the cytosol_0. 6-methyl-trans-oct-2-enoyl-ACP:NAD+ oxidoreductase (A-specific) (EC 1.3.1.0), encoded by Lelliottia_amnigena_S30_bc30__testmultiplegenomes.RAST.CDS.4371.
- → RNA transcription in the cytosol_0. RNA transcription, encoded by (Lelliottia_amnigena_S30_bc30__testmultiplegenomes.RAST.CDS.1900 or Lelliottia_amnigena_S30_bc30__testmultiplegenomes.RAST.CDS.1901) and Lelliottia_amnigena_S30_bc30__testmultiplegenomes.RAST.CDS.3396 and Lelliottia_amnigena_S30_bc30__testmultiplegenomes.RAST.CDS.2616 and Lelliottia_amnigena_S30_bc30__testmultiplegenomes.RAST.CDS.2861 and Lelliottia_amnigena_S30_bc30__testmultiplegenomes.RAST.CDS.3568 and Lelliottia_amnigena_S30_bc30__testmultiplegenomes.RAST.CDS.2130 and Lelliottia_amnigena_S30_bc30__testmultiplegenomes.RAST.CDS.2749 and (Lelliottia_amnigena_S30_bc30__testmultiplegenomes.RAST.CDS.1900 or Lelliottia_amnigena_S30_bc30__testmultiplegenomes.RAST.CDS.1901).
- (R)-3-hydroxy-cis-dodec-5-enoyl-[acyl-carrier protein] ⇌ H2O + trans-3-cis-5-dodecenoyl-[acyl-carrier protein] in the cytosol_0. 3-hydroxyacyl-[acyl-carrier-protein] dehydratase (n-C12:1) (EC 4.2.1.61), encoded by Lelliottia_amnigena_S30_bc30__testmultiplegenomes.RAST.CDS.629 or Lelliottia_amnigena_S30_bc30__testmultiplegenomes.RAST.CDS.1335.
- H2O + two linked disacharide pentapeptide and tetrapeptide murein units (uncrosslinked, middle of chain) ⇌ D-Alanine + two linked disacharide tetrapeptide murein units (uncrosslinked, middle of chain) in the cytosol_0. murein D,D-carboxypeptidase (murein5p4p) (periplasm) (EC 3.4.16.4), encoded by Lelliottia_amnigena_S30_bc30__testmultiplegenomes.RAST.CDS.2739 or Lelliottia_amnigena_S30_bc30__testmultiplegenomes.RAST.CDS.3853 or Lelliottia_amnigena_S30_bc30__testmultiplegenomes.RAST.CDS.759 or Lelliottia_amnigena_S30_bc30__testmultiplegenomes.RAST.CDS.937.
- H2O + UDP-N-acetylmuramoyl-L-alanyl-D-gamma-glutamyl-meso-2,6-diaminopimelate-D-alanine ⇌ D-Alanine + UDP-N-acetylmuramoyl-L-alanyl-D-gamma-glutamyl-meso-2-6-diaminopimelate in the cytosol_0. UDP-N-acetylmuramoyl-L-alanyl-D-gamma-glutamyl-meso-2,6-diaminopimelate-D-alanine L,D-carboxypeptidase, encoded by Lelliottia_amnigena_S30_bc30__testmultiplegenomes.RAST.CDS.4184.
- H2O + two disacharide linked murein units, pentapeptide crosslinked tetrapeptide (A2pm->D-ala) (middle of chain) ⇌ D-Alanine + two disacharide linked murein units, tetrapeptide corsslinked tetrapeptide (A2pm->D-ala) (middle of chain) in the cytosol_0. murein D,D-carboxypeptidase (murein5px4p) (periplasm) (EC 3.4.16.4), encoded by Lelliottia_amnigena_S30_bc30__testmultiplegenomes.RAST.CDS.2739 or Lelliottia_amnigena_S30_bc30__testmultiplegenomes.RAST.CDS.3853 or Lelliottia_amnigena_S30_bc30__testmultiplegenomes.RAST.CDS.759 or Lelliottia_amnigena_S30_bc30__testmultiplegenomes.RAST.CDS.937.
- (R)-3-hydroxy-cis-vacc-11-enoyl-[acyl-carrier protein] ⇌ H2O + trans-3-cis-11-vacceoyl-[acyl-carrier protein] in the cytosol_0. 3-hydroxyacyl-[acyl-carrier-protein] dehydratase (n-C18:1) (EC 4.2.1.61), encoded by Lelliottia_amnigena_S30_bc30__testmultiplegenomes.RAST.CDS.629.
- H2O + GDP-mannose ⇌ GDP + D-Mannose in the cytosol_0. GDP-mannose mannosyl hydrolase, encoded by Lelliottia_amnigena_S30_bc30__testmultiplegenomes.RAST.CDS.3812.
- 14-methyl-3-hydroxy-hexa-decanoyl-ACP ⇌ H2O + 14-methyl-trans-hexa-dec-2-enoyl-ACP in the cytosol_0. 14-methyl-3-hydroxy-hexa-decanoyl-ACP hydro-lyase (EC 4.2.1.0), encoded by Lelliottia_amnigena_S30_bc30__testmultiplegenomes.RAST.CDS.1335 or Lelliottia_amnigena_S30_bc30__testmultiplegenomes.RAST.CDS.629.
- NADH + H+ + 14-methyl-trans-hexa-dec-2-enoyl-ACP → NAD + 14-methyl-hexa-decanoyl-ACP in the cytosol_0. 14-methyl-trans-hexa-dec-2-enoyl-ACP:NAD+ oxidoreductase (A-specific) (EC 1.3.1.0), encoded by Lelliottia_amnigena_S30_bc30__testmultiplegenomes.RAST.CDS.4371.
- Acetyl-CoA + Maltose → CoA + Acetyl-maltose in the cytosol_0. Acetyl-CoA:maltose O-acetyltransferase (EC 2.3.1.79), encoded by Lelliottia_amnigena_S30_bc30__testmultiplegenomes.RAST.CDS.1143.
- H2O + Ala-Leu → L-Alanine + L-Leucine in the cytosol_0. aminopeptidase (EC 3.4.13.18), encoded by (Lelliottia_amnigena_S30_bc30__testmultiplegenomes.RAST.CDS.598 or Lelliottia_amnigena_S30_bc30__testmultiplegenomes.RAST.CDS.1348) or Lelliottia_amnigena_S30_bc30__testmultiplegenomes.RAST.CDS.767 or Lelliottia_amnigena_S30_bc30__testmultiplegenomes.RAST.CDS.646 or (Lelliottia_amnigena_S30_bc30__testmultiplegenomes.RAST.CDS.2704 or Lelliottia_amnigena_S30_bc30__testmultiplegenomes.RAST.CDS.3477) or Lelliottia_amnigena_S30_bc30__testmultiplegenomes.RAST.CDS.767 or Lelliottia_amnigena_S30_bc30__testmultiplegenomes.RAST.CDS.3435.
- 15-methyl-3-hydroxy-hexa-decanoyl-ACP ⇌ H2O + 15-methyl-trans-hexa-dec-2-enoyl-ACP in the cytosol_0. 15-methyl-3-hydroxy-hexa-decanoyl-ACP hydro-lyase (EC 4.2.1.0), encoded by Lelliottia_amnigena_S30_bc30__testmultiplegenomes.RAST.CDS.629 or Lelliottia_amnigena_S30_bc30__testmultiplegenomes.RAST.CDS.1335.
- NADH + H+ + 15-methyl-trans-hexa-dec-2-enoyl-ACP → NAD + 15-methyl-hexa-decanoyl-ACP in the cytosol_0. 15-methyl-trans-hexa-dec-2-enoyl-ACP:NAD+ oxidoreductase (A-specific) (EC 1.3.1.0), encoded by Lelliottia_amnigena_S30_bc30__testmultiplegenomes.RAST.CDS.4371.
- 2 GTP → 2 PPi + 2 H+ + cdiGMP in the cytosol_0. GTP GTP guanylyltransferase (EC 2.7.7.65), encoded by Lelliottia_amnigena_S30_bc30__testmultiplegenomes.RAST.CDS.422.
- H2O + cdiGMP ⇌ H+ + 5'-Phosphoguanylyl(3'->5')guanosine in the cytosol_0. cyclic bis(3->5')diguanylate 3-guanylylhydrolase (EC 3.1.4.52), encoded by Lelliottia_amnigena_S30_bc30__testmultiplegenomes.RAST.CDS.2405 or (Lelliottia_amnigena_S30_bc30__testmultiplegenomes.RAST.CDS.4158 or Lelliottia_amnigena_S30_bc30__testmultiplegenomes.RAST.CDS.4159) or Lelliottia_amnigena_S30_bc30__testmultiplegenomes.RAST.CDS.2396 or Lelliottia_amnigena_S30_bc30__testmultiplegenomes.RAST.CDS.3536 or (Lelliottia_amnigena_S30_bc30__testmultiplegenomes.RAST.CDS.4367 or Lelliottia_amnigena_S30_bc30__testmultiplegenomes.RAST.CDS.4366) or Lelliottia_amnigena_S30_bc30__testmultiplegenomes.RAST.CDS.1831.
- ATP + CoA + fa12 → PPi + AMP + fa12coa in the cytosol_0. FACOAL170(anteiso) (EC 6.2.1.3), encoded by Lelliottia_amnigena_S30_bc30__testmultiplegenomes.RAST.CDS.190 or Lelliottia_amnigena_S30_bc30__testmultiplegenomes.RAST.CDS.4168.
- → Protein biosynthesis in the cytosol_0. Protein biosynthesis, encoded by (Lelliottia_amnigena_S30_bc30__testmultiplegenomes.RAST.CDS.2583 and Lelliottia_amnigena_S30_bc30__testmultiplegenomes.RAST.CDS.3062 and (Lelliottia_amnigena_S30_bc30__testmultiplegenomes.RAST.CDS.3450 or Lelliottia_amnigena_S30_bc30__testmultiplegenomes.RAST.CDS.3449) and Lelliottia_amnigena_S30_bc30__testmultiplegenomes.RAST.CDS.3361 and Lelliottia_amnigena_S30_bc30__testmultiplegenomes.RAST.CDS.2602 and Lelliottia_amnigena_S30_bc30__testmultiplegenomes.RAST.CDS.3219 and Lelliottia_amnigena_S30_bc30__testmultiplegenomes.RAST.CDS.2596 and Lelliottia_amnigena_S30_bc30__testmultiplegenomes.RAST.CDS.1347 and Lelliottia_amnigena_S30_bc30__testmultiplegenomes.RAST.CDS.348 and Lelliottia_amnigena_S30_bc30__testmultiplegenomes.RAST.CDS.2609 and Lelliottia_amnigena_S30_bc30__testmultiplegenomes.RAST.CDS.2599 and Lelliottia_amnigena_S30_bc30__testmultiplegenomes.RAST.CDS.2613 and Lelliottia_amnigena_S30_bc30__testmultiplegenomes.RAST.CDS.1946 and Lelliottia_amnigena_S30_bc30__testmultiplegenomes.RAST.CDS.1947 and Lelliottia_amnigena_S30_bc30__testmultiplegenomes.RAST.CDS.2702 and Lelliottia_amnigena_S30_bc30__testmultiplegenomes.RAST.CDS.2614 and Lelliottia_amnigena_S30_bc30__testmultiplegenomes.RAST.CDS.1099 and Lelliottia_amnigena_S30_bc30__testmultiplegenomes.RAST.CDS.2685 and Lelliottia_amnigena_S30_bc30__testmultiplegenomes.RAST.CDS.2605 and Lelliottia_amnigena_S30_bc30__testmultiplegenomes.RAST.CDS.2610 and (Lelliottia_amnigena_S30_bc30__testmultiplegenomes.RAST.CDS.1904 or Lelliottia_amnigena_S30_bc30__testmultiplegenomes.RAST.CDS.1905) and Lelliottia_amnigena_S30_bc30__testmultiplegenomes.RAST.CDS.926 and Lelliottia_amnigena_S30_bc30__testmultiplegenomes.RAST.CDS.344 and Lelliottia_amnigena_S30_bc30__testmultiplegenomes.RAST.CDS.2592 and Lelliottia_amnigena_S30_bc30__testmultiplegenomes.RAST.CDS.231 and Lelliottia_amnigena_S30_bc30__testmultiplegenomes.RAST.CDS.2733 and Lelliottia_amnigena_S30_bc30__testmultiplegenomes.RAST.CDS.1714 and Lelliottia_amnigena_S30_bc30__testmultiplegenomes.RAST.CDS.2594 and Lelliottia_amnigena_S30_bc30__testmultiplegenomes.RAST.CDS.4098 and Lelliottia_amnigena_S30_bc30__testmultiplegenomes.RAST.CDS.1903 and Lelliottia_amnigena_S30_bc30__testmultiplegenomes.RAST.CDS.2607 and Lelliottia_amnigena_S30_bc30__testmultiplegenomes.RAST.CDS.2593 and Lelliottia_amnigena_S30_bc30__testmultiplegenomes.RAST.CDS.648 and (Lelliottia_amnigena_S30_bc30__testmultiplegenomes.RAST.CDS.2541 or Lelliottia_amnigena_S30_bc30__testmultiplegenomes.RAST.CDS.1586) and Lelliottia_amnigena_S30_bc30__testmultiplegenomes.RAST.CDS.2608 and Lelliottia_amnigena_S30_bc30__testmultiplegenomes.RAST.CDS.2863 and Lelliottia_amnigena_S30_bc30__testmultiplegenomes.RAST.CDS.2732 and Lelliottia_amnigena_S30_bc30__testmultiplegenomes.RAST.CDS.3358 and (Lelliottia_amnigena_S30_bc30__testmultiplegenomes.RAST.CDS.2268 or Lelliottia_amnigena_S30_bc30__testmultiplegenomes.RAST.CDS.1148) and Lelliottia_amnigena_S30_bc30__testmultiplegenomes.RAST.CDS.2584 and Lelliottia_amnigena_S30_bc30__testmultiplegenomes.RAST.CDS.4106 and (Lelliottia_amnigena_S30_bc30__testmultiplegenomes.RAST.CDS.3533 or Lelliottia_amnigena_S30_bc30__testmultiplegenomes.RAST.CDS.3532) and (Lelliottia_amnigena_S30_bc30__testmultiplegenomes.RAST.CDS.2612 or Lelliottia_amnigena_S30_bc30__testmultiplegenomes.RAST.CDS.1147) and Lelliottia_amnigena_S30_bc30__testmultiplegenomes.RAST.CDS.2623 and Lelliottia_amnigena_S30_bc30__testmultiplegenomes.RAST.CDS.2008 and Lelliottia_amnigena_S30_bc30__testmultiplegenomes.RAST.CDS.1715 and Lelliottia_amnigena_S30_bc30__testmultiplegenomes.RAST.CDS.2601 and Lelliottia_amnigena_S30_bc30__testmultiplegenomes.RAST.CDS.2615 and Lelliottia_amnigena_S30_bc30__testmultiplegenomes.RAST.CDS.2600 and (Lelliottia_amnigena_S30_bc30__testmultiplegenomes.RAST.CDS.691 or Lelliottia_amnigena_S30_bc30__testmultiplegenomes.RAST.CDS.690) and Lelliottia_amnigena_S30_bc30__testmultiplegenomes.RAST.CDS.2606 and Lelliottia_amnigena_S30_bc30__testmultiplegenomes.RAST.CDS.1482 and Lelliottia_amnigena_S30_bc30__testmultiplegenomes.RAST.CDS.3732 and Lelliottia_amnigena_S30_bc30__testmultiplegenomes.RAST.CDS.491 and Lelliottia_amnigena_S30_bc30__testmultiplegenomes.RAST.CDS.2604 and Lelliottia_amnigena_S30_bc30__testmultiplegenomes.RAST.CDS.2755 and Lelliottia_amnigena_S30_bc30__testmultiplegenomes.RAST.CDS.2603 and Lelliottia_amnigena_S30_bc30__testmultiplegenomes.RAST.CDS.2590 and Lelliottia_amnigena_S30_bc30__testmultiplegenomes.RAST.CDS.2595 and Lelliottia_amnigena_S30_bc30__testmultiplegenomes.RAST.CDS.1484 and Lelliottia_amnigena_S30_bc30__testmultiplegenomes.RAST.CDS.2598 and Lelliottia_amnigena_S30_bc30__testmultiplegenomes.RAST.CDS.2684 and Lelliottia_amnigena_S30_bc30__testmultiplegenomes.RAST.CDS.2617 and Lelliottia_amnigena_S30_bc30__testmultiplegenomes.RAST.CDS.1717 and Lelliottia_amnigena_S30_bc30__testmultiplegenomes.RAST.CDS.2597 and Lelliottia_amnigena_S30_bc30__testmultiplegenomes.RAST.CDS.2591 and Lelliottia_amnigena_S30_bc30__testmultiplegenomes.RAST.CDS.2009 and Lelliottia_amnigena_S30_bc30__testmultiplegenomes.RAST.CDS.2129 and Lelliottia_amnigena_S30_bc30__testmultiplegenomes.RAST.CDS.345 and Lelliottia_amnigena_S30_bc30__testmultiplegenomes.RAST.CDS.346 and Lelliottia_amnigena_S30_bc30__testmultiplegenomes.RAST.CDS.343) or Lelliottia_amnigena_S30_bc30__testmultiplegenomes.RAST.CDS.1326 or Lelliottia_amnigena_S30_bc30__testmultiplegenomes.RAST.CDS.3669 or Lelliottia_amnigena_S30_bc30__testmultiplegenomes.RAST.CDS.1906 or Lelliottia_amnigena_S30_bc30__testmultiplegenomes.RAST.CDS.1902.
- H2O + Tetradecenoyl-CoA → CoA + 2 H+ + tetradecenoate in the cytosol_0. fatty-acid-CoA thioesterase (tetradecenoate), encoded by Lelliottia_amnigena_S30_bc30__testmultiplegenomes.RAST.CDS.1169.
- (R)-3-hydroxy-cis-palm-9-eoyl-[acyl-carrier protein] ⇌ H2O + trans-3-cis-9-palmitoleoyl-[acyl-carrier protein] in the cytosol_0. 3-hydroxyacyl-[acyl-carrier-protein] dehydratase (n-C16:1) (EC 4.2.1.61), encoded by Lelliottia_amnigena_S30_bc30__testmultiplegenomes.RAST.CDS.629.